Mitophagy - animal - Crotalus tigris (Tiger rattlesnake)
KEGG pathway ctig04137
Organism: Crotalus tigris (Tiger rattlesnake) (Eukaryotes > Animals > Reptiles > Squamata)
Genes are placed on KEGG's reference pathway by orthology. The organism may not use every step.
Class: Cellular Processes > Transport and catabolism

Interactions and regulation (reference wiring, genes placed by orthology)
AMFR activates the complex of UBA52 group (UBA52, RPS27A, UBC, 120298007 [UBB_C]) + MFN1 group (MFN1, MFN2, RHOT1, RHOT2, FKBP8, TOMM70) by ubiquitination.
SMURF2/SMURF1 activates the complex of UBA52 group + MFN1 group by ubiquitination.
TRAF2 activates the complex of UBA52 group + MFN1 group by ubiquitination.
MARCHF5/120318794 [MARCH5] activates the complex of UBA52 group + MFN1 group by ubiquitination.
AMBRA1 activates PINK1 and HUWE1.
PINK1 activates BCL2L1 by phosphorylation.
BCL2L1 inhibits PGAM5.
PGAM5 inhibits FUNDC1 by dephosphorylation.
FUNDC1 binds GABARAPL2 group (GABARAPL2, GABARAP, MAP1LC3B, MAP1LC3A, MAP1LC3C, 120312188 [MAP1LC], 120316962 [MAP1LC]).
HUWE1 activates the complex of UBA52 group + MFN1 group by ubiquitination.
The complex of PINK1 + TOMM40/TOMM40L + TOMM70 + TOMM20L/TOMM20 + TOMM7 activates SIAH1, ARIH1 and BECN1.
The complex of PINK1 + TOMM40/TOMM40L + TOMM70 + TOMM20L/TOMM20 + TOMM7 activates 120312740 [PARK2] by phosphorylation.
ARIH1 activates the complex of UBA52 group + MFN1 group by ubiquitination.
SIAH1 activates the complex of UBA52 group + MFN1 group by ubiquitination.
120312740 [PARK2] activates the complex of UBA52 group + MFN1 group by ubiquitination.
120312740 [PARK2] inhibits MFN2.
MFN2 binds OPA1.
MUL1/120298607 [MUL1] activates the complex of UBA52 group + MFN1 group by ubiquitination.
TBK1 activates SQSTM1, CALCOCO2 and OPTN by phosphorylation.
CALCOCO2 binds GABARAPL2 group.
SQSTM1 binds GABARAPL2 group.
OPTN binds GABARAPL2 group.
USP8 activates 120312740 [PARK2].
USP15 inhibits MFN1 group.
MFN1 group binds TAX1BP1, SQSTM1, CALCOCO2, OPTN and NBR1.
TAX1BP1 binds GABARAPL2 group.
NBR1 binds GABARAPL2 group.
USP30 inhibits MFN1 group.
CSNK2A2 group (CSNK2A2, CSNK2A1, CSNK2B, 120298015 [CSNK2A], 120316635 [CSNK2A]) inhibits FUNDC1 by phosphorylation.
SRC inhibits FUNDC1 by phosphorylation.
ULK1 activates FUNDC1, BNIP3 and BNIP3L by phosphorylation.
BNIP3L binds GABARAPL2 group.
BNIP3 binds GABARAPL2 group.
EIF2AK3 phosphorylates EIF2S1.
EIF2S1 activates ATF4.
ATF4 induces expression of 120312740 [PARK2].
HRAS group (HRAS, KRAS, NRAS, MRAS, RRAS2, RRAS, 120304533 [KRAS]) indirectly activates HIF1A.
HIF1A induces expression of BNIP3 and BNIP3L.
MAPK9/MAPK8/120307740 [JNK] activates JUN by phosphorylation.
E2F1 induces expression of BNIP3.
RELA represses expression of BNIP3.
BCL2L13 binds GABARAPL2 group.
FKBP8 binds GABARAPL2 group.
MUL1/120298607 [MUL1] binds GABARAPL2 group.
SAMM50 binds GABARAPL2 group.
PHB2 binds GABARAPL2 group.
NLRX1 binds GABARAPL2 group.
MTX3/MTX2/MTX1 binds GABARAPL2 group.
FOXO3 activates CITED2/120309507 [CITED2].
CITED2/120309507 [CITED2] represses expression of BNIP3L.
SP1 induces expression of BNIP3L.
TP53 induces expression of BNIP3L.
RABGEF1 activates RAB5A/RAB5B/120303563 [RAB5C].
The complex of MON1B/MON1A + CCZ1 activates RAB7A/RAB7B/120301425 [RAB7A].
120312740 [PARK2] indirectly activates MITF, TFEB and TFE3.
FIS1/120301073 [FIS1] activates TBC1D15/TBC1D17/120302353 [TBC1D15].
TBC1D15/TBC1D17/120302353 [TBC1D15] activates RAB7A/RAB7B/120301425 [RAB7A].

Genes
HRAS (120302590): GTPase HRas [K02833]
UBA52 (120310724): ubiquitin-60S ribosomal protein L40 [K02927]
RPS27A (120308373): ubiquitin-40S ribosomal protein S27a [K02977]
120298015: casein kinase II subunit alpha-like isoform X1 [K03097; EC 2.7.11.1]
CSNK2A2 (120312636): casein kinase II subunit alpha' [K03097; EC 2.7.11.1]
CSNK2A1 (120313638): casein kinase II subunit alpha [K03097; EC 2.7.11.1]
120316635: casein kinase II subunit alpha-like [K03097; EC 2.7.11.1]
CSNK2B (120313446): casein kinase II subunit beta isoform X1 [K03115]
TRAF2 (120308629): TNF receptor-associated factor 2 [K03173; EC 2.3.2.27]
EIF2S1 (120300619): eukaryotic translation initiation factor 2 subunit 1 [K03237]
ATF4 (120304664): cyclic AMP-dependent transcription factor ATF-4 [K04374]
120307740: mitogen-activated protein kinase 10 isoform X1 [K04440; EC 2.7.11.24]
MAPK9 (120317739): mitogen-activated protein kinase 9 isoform X1 [K04440; EC 2.7.11.24]
MAPK8 (120319588): mitogen-activated protein kinase 8 isoform X1 [K04440; EC 2.7.11.24]
JUN (120297354): transcription factor AP-1 [K04448]
TP53 (120305710): cellular tumor antigen p53 isoform X1 [K04451]
SIAH1 (120312129): E3 ubiquitin-protein ligase SIAH1 isoform X1 [K04506; EC 2.3.2.27]
120312740: E3 ubiquitin-protein ligase parkin-like isoform X1 [K04556; EC 2.3.2.31]
BCL2L1 (120317329): bcl-2-like protein 1 [K04570]
SMURF2 (120300598): E3 ubiquitin-protein ligase SMURF2 isoform X1 [K04678; EC 2.3.2.26]
SMURF1 (120315637): E3 ubiquitin-protein ligase SMURF1 isoform X1 [K04678; EC 2.3.2.26]
SP1 (120309973): transcription factor Sp1 isoform X1 [K04684]
RELA (120318476): transcription factor p65 isoform X1 [K04735]
TBK1 (120307413): serine/threonine-protein kinase TBK1 isoform X1 [K05410; EC 2.7.11.10]
PINK1 (120319035): serine\/threonine-protein kinase PINK1, mitochondrial isoform X1 [K05688; EC 2.7.11.1]
SRC (120311632): proto-oncogene tyrosine-protein kinase Src isoform X1 [K05704; EC 2.7.10.2]
MFN2 (120313280): mitofusin 2 [K06030; EC 3.6.5.-]
SAMM50 (120307079): outer membrane protein insertion porin family [K07277]
120304533: GTPase KRas [K07827]
KRAS (120309804): GTPase KRas isoform X1 [K07827]
NRAS (120314134): GTPase NRas [K07828]
RRAS2 (120308479): ras-related protein R-Ras2 [K07830]
RRAS (120313697): ras-related protein R-Ras isoform X1 [K07830]
MRAS (120297109): ras-related protein M-Ras isoform X1 [K07831]
RHOT1 (120308101): mitochondrial Rho GTPase 1 [K07870; EC 3.6.5.-]
RHOT2 (120310906): mitochondrial Rho GTPase 2 [K07871; EC 3.6.5.-]
RAB5A (120310459): Ras-related protein Rab-5A [K07887]
RAB5B (120300587): Ras-related protein Rab-5B [K07888]
120303563: Ras-related protein Rab-5C [K07889]
120301425: ras-related protein Rab-7a-like isoform X1 [K07897; EC 3.6.5.2]
RAB7A (120308932): ras-related protein Rab-7a [K07897; EC 3.6.5.2]
RAB7B (120320046): ras-related protein Rab-7b [K07898]
HIF1A (120297157): hypoxia-inducible factor 1-alpha isoform X1 [K08268]
BECN1 (120301017): beclin-1 [K08334]
GABARAPL2 (120302524): gamma-aminobutyric acid receptor-associated protein-like 2 isoform X1 [K08341]
GABARAP (120305696): GABA(A) receptor-associated protein [K08341]
120298007: ubiquitin B/C [K08770]
UBC (120314334): polyubiquitin-C [K08770]
EIF2AK3 (120302754): eukaryotic translation initiation factor 2-alpha kinase 3 isoform X1 [K08860; EC 2.7.11.1]
TFE3 (120309637): transcription factor E3 isoform X1 [K09105]
FOXO3 (120311535): forkhead box protein O3 isoform X1 [K09408]
MITF (120301461): microphthalmia-associated transcription factor isoform X1 [K09455]
FKBP8 (120303448): peptidyl-prolyl cis-trans isomerase FKBP8 [K09574; EC 5.2.1.8]
MAP1LC3B (120296703): microtubule-associated proteins 1A/1B light chain 3B isoform X1 [K10435]
MAP1LC3A (120299156): microtubule-associated proteins 1A/1B light chain 3A isoform X1 [K10435]
MAP1LC3C (120310570): microtubule-associated proteins 1A/1B light chain 3C [K10435]
120312188: microtubule-associated proteins 1A\/1B light chain 3A-like isoform X1 [K10435]
120316962: microtubule-associated proteins 1A\/1B light chain 3C-like isoform X1 [K10435]
HUWE1 (120318428): E3 ubiquitin-protein ligase HUWE1 isoform X1 [K10592; EC 2.3.2.26]
AMFR (120312709): E3 ubiquitin-protein ligase AMFR isoform X1 [K10636; EC 2.3.2.36]
MARCHF5 (120304928): E3 ubiquitin-protein ligase MARCHF5 [K10660; EC 2.3.2.27]
120318794: E3 ubiquitin-protein ligase MARCHF5-like [K10660; EC 2.3.2.27]
TOMM40 (120312030): mitochondrial import receptor subunit TOM40 [K11518]
TOMM40L (120317130): mitochondrial import receptor subunit TOM40 [K11518]
USP8 (120315214): ubiquitin carboxyl-terminal hydrolase 8 [K11839; EC 3.4.19.12]
USP30 (120316756): ubiquitin carboxyl-terminal hydrolase 30 isoform X1 [K11851; EC 3.4.19.12]
ARIH1 (120306351): E3 ubiquitin-protein ligase ARIH1 [K11968; EC 2.3.2.31]
NLRX1 (120311281): NLR family member X1 [K12653]
SQSTM1 (120306858): sequestosome-1 [K14381]
BNIP3 (120305494): BCL2/adenovirus E1B 19 kDa protein-interacting protein 3 [K15464]
BNIP3L (120312887): BCL2/adenovirus E1B 19 kDa protein-interacting protein 3-like [K15465]
BCL2L13 (120318657): Bcl-2-like protein 13 [K15485]
TFEB (120306515): transcription factor EB [K15590]
PGAM5 (120303151): serine\/threonine-protein phosphatase PGAM5, mitochondrial isoform X1 [K15637; EC 3.1.3.16]
120298607: mitochondrial ubiquitin ligase activator of nfkb 1-A-like [K15688; EC 2.3.2.27]
MUL1 (120319088): mitochondrial ubiquitin ligase activator of NFKB 1 [K15688; EC 2.3.2.27]
OPA1 (120307157): dynamin-like 120 kDa protein, mitochondrial isoform X1 [K17079; EC 3.6.5.5]
PHB2 (120306110): prohibitin 2 [K17081]
E2F1 (120308527): transcription factor E2F1 isoform X1 [K17454]
TOMM70 (120298588): mitochondrial import receptor subunit TOM70 [K17768]
TOMM20L (120297179): mitochondrial import receptor subunit TOM20 [K17770]
TOMM20 (120312358): mitochondrial import receptor subunit TOM20 [K17770]
TOMM7 (120307374): mitochondrial import receptor subunit TOM7 [K17771]
MTX3 (120303784): metaxin [K17776]
MTX2 (120306320): metaxin [K17776]
MTX1 (120317149): metaxin [K17776]
ATG9A (120318326): autophagy-related protein 9A [K17907]
120320268: autophagy-related protein 9 [K17907]
FIS1 (120301054): mitochondrial fission 1 protein [K17969]
120301073: mitochondrial fission 1 protein [K17969]
AMBRA1 (120314875): activating molecule in BECN1-regulated autophagy protein 1 isoform X1 [K17985]
FUNDC1 (120319379): FUN14 domain-containing protein 1 [K17986]
NBR1 (120297990): next to BRCA1 gene 1 protein isoform X1 [K17987]
TBC1D17 (120304548): TBC1 domain family member 17 [K19945]
OPTN (120314441): optineurin isoform X1 [K19946]
RABGEF1 (120309263): Rab5 GDP/GTP exchange factor [K20131]
120302353: TBC1 domain family member 15 [K20168]
TBC1D15 (120308421): TBC1 domain family member 15 [K20168]
MON1B (120297586): vacuolar fusion protein MON1 [K20195]
MON1A (120303926): vacuolar fusion protein MON1 [K20195]
USP15 (120317275): ubiquitin carboxyl-terminal hydrolase 15 isoform X1 [K21343; EC 3.4.19.12]
TAX1BP1 (120307329): tax1-binding protein 1 isoform X1 [K21347]
CALCOCO2 (120303500): calcium-binding and coiled-coil domain-containing protein 2 isoform X1 [K21348]
MFN1 (120313483): mitofusin 1 [K21356; EC 3.6.5.-]
ULK1 (120303125): serine/threonine-protein kinase ULK1 isoform X1 [K21357; EC 2.7.11.1]
CITED2 (120298731): Cbp/p300-interacting transactivator 2 [K21361]
120309507: Cbp/p300-interacting transactivator 2 [K21361]
CCZ1 (120315699): vacuolar fusion protein CCZ1, animal type [K27045]
